# Cell cycle organisation > mitosis and meiosis > meiotic recombination > DNA strand exchange > RPA presynaptic filament assembly factor complex

Organism: Actinidia chinensis
Source: MapMan bin assignment (PLAZA 5.0)

Cell cycle organisation > mitosis and meiosis > meiotic recombination > DNA strand exchange > RPA presynaptic filament assembly factor complex > component RPA1 (5):
- Actinidia04822
- Actinidia32773
- Actinidia39675
- Actinidia16130
- Actinidia01266

Cell cycle organisation > mitosis and meiosis > meiotic recombination > DNA strand exchange > RPA presynaptic filament assembly factor complex > component RPA2 (4):
Actinidia14753, Actinidia17316, Actinidia18150, Actinidia38632

Cell cycle organisation > mitosis and meiosis > meiotic recombination > DNA strand exchange > RPA presynaptic filament assembly factor complex > component RPA3 (1):
- Actinidia31268

Identifier: 13.3.5.4.4
Parent bin: Cell cycle organisation > mitosis and meiosis > meiotic recombination > DNA strand exchange
Child terms with annotated genes: Cell cycle organisation > mitosis and meiosis > meiotic recombination > DNA strand exchange > RPA presynaptic filament assembly factor complex > component RPA1 (5); Cell cycle organisation > mitosis and meiosis > meiotic recombination > DNA strand exchange > RPA presynaptic filament assembly factor complex > component RPA2 (4); Cell cycle organisation > mitosis and meiosis > meiotic recombination > DNA strand exchange > RPA presynaptic filament assembly factor complex > component RPA3 (1)
